Organism: Papaver somniferum. Proteins placed by automatic annotation (unreviewed entries).

Other members. Genes: C5167_048599 (A0A4Y7KJS5)

Pathway: phospholipid metabolism (lipid metabolism) in Papaver somniferum.
